Coenzyme metabolism > lipoic acid biosynthesis
Oryza alta, MapMan bin assignment (PLAZA 5.0)

Identifier: 7.15
Parent bin: Coenzyme metabolism
Child terms with annotated genes: Coenzyme metabolism > lipoic acid biosynthesis > lipoate synthase (2); Coenzyme metabolism > lipoic acid biosynthesis > lipoyltransferase (3)

Coenzyme metabolism > lipoic acid biosynthesis > lipoate synthase (2):
- GWHGAZTO029875
- GWHGAZTO079569

Coenzyme metabolism > lipoic acid biosynthesis > lipoyltransferase (3):
- GWHGAZTO023769
- GWHGAZTO073957
- GWHGAZTO067575
